Purine nucleoside salvage in Nesterenkonia sphaerica

Class: Purine metabolism. Proteins placed by automatic annotation (unreviewed entries).

Member: purine-nucleoside phosphorylase (EC 2.4.2.1). Genes: FEF27_06010 (A0A5R9ADX3)
  a purine 2'-deoxy-D-ribonucleoside + phosphate = a purine nucleobase + 2-deoxy-alpha-D-ribose 1-phosphate [RHEA:36431]
